RNA processing > RNA export > receptor-mediated nuclear transport > cargo adapter protein activities > snRNA export adaptor (PHAX)
Manihot esculenta, MapMan bin assignment (MapMan store resource 540)

Identifier: 16.3.1.2.2
Parent bin: RNA processing > RNA export > receptor-mediated nuclear transport > cargo adapter protein activities

Genes assigned to this bin (2):
- LOC110603157 (uncharacterized LOC110603157)
- LOC110610570 (uncharacterized LOC110610570)
